XMP biosynthesis via de novo pathway in Methylotenera mobilis JLW8

Class: Purine metabolism. Proteins placed by automatic annotation (unreviewed entries).

Sub-pathway: XMP from IMP
Step 1 of 1: IMP dehydrogenase (EC 1.1.1.205). Genes: guaB (Mmol_0959, C6WVB9)
  IMP + NAD(+) + H2O = XMP + NADH + H(+) [RHEA:11708]
